A KEGG organism pathway
Organism: Peribacillus frigoritolerans (Prokaryotes > Bacteria > Bacilli > Peribacillus)
The steps and any description are KEGG's general ones. This genome's genes are matched to them by orthology.

Interactions and regulation (reference wiring, genes placed by orthology)
* Key: -> activation, -| inhibition, => induced expression, =| repressed expression, --- binding, -+- dissociation, ..> indirect effect, -/- lost interaction, ... state change.
* L8956_26015 [MMAB] -> Cob(II)alamin (binding/association)
* Cobamide coenzyme -> scpA/L8956_10655 [MUT]/L8956_16725 [MUT]
* Cobamide coenzyme --- meaB
* meaB --- scpA/L8956_10655 [MUT]/L8956_16725 [MUT]

Genes
* L8956_26015: cob(I)yrinic acid a,c-diamide adenosyltransferase [K00798; EC 2.5.1.17]
* meaB (L8956_10665): methylmalonyl Co-A mutase-associated GTPase MeaB [K07588; EC 3.6.5.-]
* meaB (L8956_16715): methylmalonyl Co-A mutase-associated GTPase MeaB [K07588; EC 3.6.5.-]
* L8956_10655: acyl-CoA mutase large subunit family protein [K01847; EC 5.4.99.2]
* scpA (L8956_10660): methylmalonyl-CoA mutase [K01847; EC 5.4.99.2]
* scpA (L8956_16720): methylmalonyl-CoA mutase [K01847; EC 5.4.99.2]
* L8956_16725: methylmalonyl-CoA mutase subunit beta [K01847; EC 5.4.99.2]
* metH (L8956_14550): methionine synthase [K00548; EC 2.1.1.13]

This pathway is Cobalamin transport and metabolism - Peribacillus frigoritolerans.
KEGG pathway pfri04980
Class: Organismal Systems > Digestive system
